Pyridoxal 5'-phosphate biosynthesis in Blastococcus saxobsidens

Class: Cofactor biosynthesis. Proteins placed by automatic annotation (unreviewed entries).

Member: pyridoxal 5'-phosphate synthase (glutamine hydrolyzing) (EC 4.3.3.6). Genes: pdxS (BKA19_1116, A0A4Q7Y5S3)
  aldehydo-D-ribose 5-phosphate + D-glyceraldehyde 3-phosphate + L-glutamine = pyridoxal 5'-phosphate + L-glutamate + phosphate + 3 H2O + H(+) [RHEA:31507]
Member: pyridoxal 5'-phosphate synthase (glutamine hydrolyzing) (EC 4.3.3.6); glutaminase (EC 3.5.1.2). Genes: pdxT (BKA19_1118, A0A4Q7Y5Q2)
  aldehydo-D-ribose 5-phosphate + D-glyceraldehyde 3-phosphate + L-glutamine = pyridoxal 5'-phosphate + L-glutamate + phosphate + 3 H2O + H(+) [RHEA:31507]
  L-glutamine + H2O = L-glutamate + NH4(+) [RHEA:15889]
